ecModel_batch_curated (Yeast-Species-GEMs, ec_Dekkera_bruxellensis_GEM): Reactions with no subsystem (part 3 of 17)
Organism: Brettanomyces bruxellensis
3295 reactions and 604 genes.

reaction | equation | compartment | EC | gene rule | PMID
Phosphatidylinositol N-acetylglucosaminyltransferase subunit GPI19 (GPI-GlcNAc transferase complex subunit GPI19) (GPI-GnT subunit GPI19) (EC 2.4.1.198) (reversible) | H+ + UDP + G00143 -> UDP-N-acetyl-alpha-D-glucosamine + 1-phosphatidyl-1D-myo-inositol | endoplasmic reticulum | 2.4.1.198 | Dekkera_bruxellensis@Seq_3142 and A0A3F2Y5M2_DEKBR and Dekkera_bruxellensis@Seq_4334 and A0A3F2Y5U5_DEKBR | -
UDP-N-acetylglucosamine transporter YEA4 | UDP-N-acetyl-alpha-D-glucosamine [endoplasmic reticulum] -> UDP-N-acetyl-alpha-D-glucosamine [Golgi] | several | - | A0A3F2Y9Q2_DEKBR | -
UDP-N-acetylglucosamine transporter YEA4 (reversible) | UDP-N-acetyl-alpha-D-glucosamine [Golgi] -> UDP-N-acetyl-alpha-D-glucosamine [endoplasmic reticulum] | several | - | A0A3F2Y9Q2_DEKBR | -
UDP-N-acetyl-alpha-D-glucosamine transport (reversible) | UDP-N-acetyl-alpha-D-glucosamine [Golgi] -> UDP-N-acetyl-alpha-D-glucosamine [cytoplasm] | several | - | - | -
UDP-N-acetyl-alpha-D-glucosamine transport | UDP-N-acetyl-alpha-D-glucosamine [cytoplasm] -> UDP-N-acetyl-alpha-D-glucosamine [Golgi] | several | - | - | -
UMP transport (reversible) | UMP [endoplasmic reticulum] -> UMP [cytoplasm] | several | - | - | -
UMP transport (reversible) | UMP [cytoplasm] -> UMP [extracellular] | several | - | - | -
UMP transport | UMP [extracellular] -> UMP [cytoplasm] | several | - | - | -
UDPglucose:dolichyl-phosphate beta-D-glucosyltransferase | dolichyl phosphate + UDP-D-glucose -> UDP + Dolichyl beta-D-glucosyl phosphate | endoplasmic reticulum | 2.4.1.117 | A0A3F2Y856_DEKBR | -
dolichyl beta-D-glucosyl phosphate:D-Man-alpha-(1->2)-D-Man-alpha-(1->2)-D-Man-alpha-(1->3)-[D-Man-alpha-(1->2)-D-Man-alpha-(1->3)-[D-Man-alpha-(1->2)-D-Man-alpha-(1->6)]-D-Man-alpha-(1->6)]-D-Man-beta-(1->4)-D-GlcNAc-beta-(1->4)-D-GlcNAc-diphosphodolichol alpha-1,3-glucosyltransferase | Dolichyl beta-D-glucosyl phosphate + G00007 -> dolichyl phosphate + H+ + G10598 | endoplasmic reticulum | 2.4.1.267 | Dekkera_bruxellensis@Seq_702 | -
dolichol phosphate transport (reversible) | dolichyl phosphate [endoplasmic reticulum] -> dolichyl phosphate [cytoplasm] | several | - | - | -
dolichol phosphate transport | dolichyl phosphate [cytoplasm] -> dolichyl phosphate [endoplasmic reticulum] | several | - | - | -
dolichyl beta-D-glucosyl phosphate:D-Man-alpha-(1->2)-D-Man-alpha-(1->2)-D-Man-alpha-(1->3)-[D-Man-alpha-(1->2)-D-Man-alpha-(1->3)-[D-Man-alpha-(1->2)-D-Man-alpha-(1->6)]-D-Man-alpha-(1->6)]-D-Man-beta-(1->4)-D-GlcNAc-beta-(1->4)-D-GlcNAc-diphosphodolichol alpha-1,3-glucosyltransferase (reversible) | dolichyl phosphate + H+ + G10598 -> Dolichyl beta-D-glucosyl phosphate + G00007 | endoplasmic reticulum | 2.4.1.267 | Dekkera_bruxellensis@Seq_702 | -
UDPglucose:dolichyl-phosphate beta-D-glucosyltransferase (reversible) | UDP + Dolichyl beta-D-glucosyl phosphate -> dolichyl phosphate + UDP-D-glucose | endoplasmic reticulum | 2.4.1.117 | A0A3F2Y856_DEKBR | -
GPI mannosyltransferase 4 (EC 2.4.1.-) (GPI mannosyltransferase IV) (GPI-MT-IV) (reversible) | dolichyl phosphate + H+ + G00140 -> dolichyl D-mannosyl phosphate + G00149 | endoplasmic reticulum | 2.4.1.- | A0A3F2Y7A2_DEKBR | -
GPI mannosyltransferase 4 (EC 2.4.1.-) (GPI mannosyltransferase IV) (GPI-MT-IV) | dolichyl D-mannosyl phosphate + G00149 -> dolichyl phosphate + H+ + G00140 | endoplasmic reticulum | 2.4.1.- | A0A3F2Y7A2_DEKBR | -
dolichyl beta-D-glucosyl phosphate:D-Glc-alpha-(1->3)-D-Glc-alpha-(1->3)-D-Man-alpha-(1->2)-D-Man-alpha-(1->2)-D-Man-alpha-(1->3)-[D-Man-alpha-(1->2)-D-Man-alpha-(1->3)-[D-Man-alpha-(1->2)-D-Man-alpha-(1->6)]-D-Man-alpha-(1->6)]-D-Man-beta-(1->4)-D-GlcNAc-beta-(1->4)-D-GlcNAc-diphosphodolichol alpha-1,2-glucosyltransferase (reversible) (No1) | dolichyl phosphate [endoplasmic reticulum] + H+ [endoplasmic reticulum] + G00008 [endoplasmic reticulum] + 1.7147e-08 prot_A0A3F2XY27 [cytoplasm] -> Dolichyl beta-D-glucosyl phosphate [endoplasmic reticulum] + G10599 [endoplasmic reticulum] | several | - | A0A3F2XY27_DEKBR | -
dolichyl beta-D-glucosyl phosphate:D-Glc-alpha-(1->3)-D-Glc-alpha-(1->3)-D-Man-alpha-(1->2)-D-Man-alpha-(1->2)-D-Man-alpha-(1->3)-[D-Man-alpha-(1->2)-D-Man-alpha-(1->3)-[D-Man-alpha-(1->2)-D-Man-alpha-(1->6)]-D-Man-alpha-(1->6)]-D-Man-beta-(1->4)-D-GlcNAc-beta-(1->4)-D-GlcNAc-diphosphodolichol alpha-1,2-glucosyltransferase (No1) | Dolichyl beta-D-glucosyl phosphate [endoplasmic reticulum] + G10599 [endoplasmic reticulum] + 1.7147e-08 prot_A0A3F2XY27 [cytoplasm] -> dolichyl phosphate [endoplasmic reticulum] + H+ [endoplasmic reticulum] + G00008 [endoplasmic reticulum] | several | - | A0A3F2XY27_DEKBR | -
Alpha-1,2-mannosyltransferase ALG9 (EC 2.4.1.259) (EC 2.4.1.261) (Asparagine-linked glycosylation protein 9) (Dol-P-Man:Man(6)GlcNAc(2)-PP-Dol alpha-1,2-mannosyltransferase) (Dol-P-Man:Man(8)GlcNAc(2)-PP-Dol alpha-1,2-mannosyltransferase) (reversible) (No1) | dolichyl phosphate [endoplasmic reticulum] + H+ [endoplasmic reticulum] + G10596 [endoplasmic reticulum] + 1.7147e-08 prot_A0A3F2Y1Z4 [cytoplasm] -> dolichyl D-mannosyl phosphate [endoplasmic reticulum] + G10595 [endoplasmic reticulum] | several | - | A0A3F2Y1Z4_DEKBR | -
Alpha-1,2-mannosyltransferase ALG9 (EC 2.4.1.259) (EC 2.4.1.261) (Asparagine-linked glycosylation protein 9) (Dol-P-Man:Man(6)GlcNAc(2)-PP-Dol alpha-1,2-mannosyltransferase) (Dol-P-Man:Man(8)GlcNAc(2)-PP-Dol alpha-1,2-mannosyltransferase) (No1) | dolichyl D-mannosyl phosphate [endoplasmic reticulum] + G10595 [endoplasmic reticulum] + 1.7147e-08 prot_A0A3F2Y1Z4 [cytoplasm] -> dolichyl phosphate [endoplasmic reticulum] + H+ [endoplasmic reticulum] + G10596 [endoplasmic reticulum] | several | - | A0A3F2Y1Z4_DEKBR | -
Alpha-1,2-mannosyltransferase ALG9 (EC 2.4.1.259) (EC 2.4.1.261) (Asparagine-linked glycosylation protein 9) (Dol-P-Man:Man(6)GlcNAc(2)-PP-Dol alpha-1,2-mannosyltransferase) (Dol-P-Man:Man(8)GlcNAc(2)-PP-Dol alpha-1,2-mannosyltransferase) (reversible) (No1) | dolichyl phosphate [endoplasmic reticulum] + G00007 [endoplasmic reticulum] + 1.7147e-08 prot_A0A3F2Y1Z4 [cytoplasm] -> dolichyl D-mannosyl phosphate [endoplasmic reticulum] + G10597 [endoplasmic reticulum] | several | - | A0A3F2Y1Z4_DEKBR | -
Alpha-1,2-mannosyltransferase ALG9 (EC 2.4.1.259) (EC 2.4.1.261) (Asparagine-linked glycosylation protein 9) (Dol-P-Man:Man(6)GlcNAc(2)-PP-Dol alpha-1,2-mannosyltransferase) (Dol-P-Man:Man(8)GlcNAc(2)-PP-Dol alpha-1,2-mannosyltransferase) (No1) | dolichyl D-mannosyl phosphate [endoplasmic reticulum] + G10597 [endoplasmic reticulum] + 1.7147e-08 prot_A0A3F2Y1Z4 [cytoplasm] -> dolichyl phosphate [endoplasmic reticulum] + G00007 [endoplasmic reticulum] | several | - | A0A3F2Y1Z4_DEKBR | -
Dol-P-Man:Man(7)GlcNAc(2)-PP-Dol alpha-1,6-mannosyltransferase (EC 2.4.1.260) (Asparagine-linked glycosylation protein 12) (Dolichyl-P-Man:Man(7)GlcNAc(2)-PP-dolichyl-alpha-1,6-mannosyltransferase) (Extracellular mutant protein 39) (Mannosyltransferase ALG12) (reversible) (No1) | dolichyl phosphate [endoplasmic reticulum] + G10597 [endoplasmic reticulum] + 1.7147e-08 prot_A0A3F2Y217 [cytoplasm] -> dolichyl D-mannosyl phosphate [endoplasmic reticulum] + G10596 [endoplasmic reticulum] | several | - | A0A3F2Y217_DEKBR | -
Dol-P-Man:Man(7)GlcNAc(2)-PP-Dol alpha-1,6-mannosyltransferase (EC 2.4.1.260) (Asparagine-linked glycosylation protein 12) (Dolichyl-P-Man:Man(7)GlcNAc(2)-PP-dolichyl-alpha-1,6-mannosyltransferase) (Extracellular mutant protein 39) (Mannosyltransferase ALG12) (No1) | dolichyl D-mannosyl phosphate [endoplasmic reticulum] + G10596 [endoplasmic reticulum] + 1.7147e-08 prot_A0A3F2Y217 [cytoplasm] -> dolichyl phosphate [endoplasmic reticulum] + G10597 [endoplasmic reticulum] | several | - | A0A3F2Y217_DEKBR | -
dolichyl beta-D-glucosyl phosphate:D-Glc-alpha-(1->3)-D-Man-alpha-(1->2)-D-Man-alpha-(1->2)-D-Man-alpha-(1->3)-[D-Man-alpha-(1->2)-D-Man-alpha-(1->3)-[D-Man-alpha-(1->2)-D-Man-alpha-(1->6)]-D-Man-alpha-(1->6)]-D-Man-beta-(1->4)-D-GlcNAc-beta-(1->4)-D-GlcNAc-diphosphodolichol alpha-1,3-glucosyltransferase (reversible) (No1) | dolichyl phosphate [endoplasmic reticulum] + H+ [endoplasmic reticulum] + G10599 [endoplasmic reticulum] + 1.7147e-08 prot_A0A3F2YA64 [cytoplasm] -> Dolichyl beta-D-glucosyl phosphate [endoplasmic reticulum] + G10598 [endoplasmic reticulum] | several | - | A0A3F2YA64_DEKBR | -
dolichyl beta-D-glucosyl phosphate:D-Glc-alpha-(1->3)-D-Man-alpha-(1->2)-D-Man-alpha-(1->2)-D-Man-alpha-(1->3)-[D-Man-alpha-(1->2)-D-Man-alpha-(1->3)-[D-Man-alpha-(1->2)-D-Man-alpha-(1->6)]-D-Man-alpha-(1->6)]-D-Man-beta-(1->4)-D-GlcNAc-beta-(1->4)-D-GlcNAc-diphosphodolichol alpha-1,3-glucosyltransferase (No1) | Dolichyl beta-D-glucosyl phosphate [endoplasmic reticulum] + G10598 [endoplasmic reticulum] + 1.7147e-08 prot_A0A3F2YA64 [cytoplasm] -> dolichyl phosphate [endoplasmic reticulum] + H+ [endoplasmic reticulum] + G10599 [endoplasmic reticulum] | several | - | A0A3F2YA64_DEKBR | -
Dolichyl-diphosphooligosaccharide--protein glycosyltransferase subunit STT3 (Oligosaccharyl transferase subunit STT3) (EC 2.4.99.18) | Protein asparagine + G00008 -> H+ + Dolichyl diphosphate + G00009 | endoplasmic reticulum | 2.4.99.18 | A0A3F2Y2B4_DEKBR | -
Dolichyl-diphosphooligosaccharide--protein glycosyltransferase subunit STT3 (Oligosaccharyl transferase subunit STT3) (EC 2.4.99.18) (reversible) | H+ + Dolichyl diphosphate + G00009 -> Protein asparagine + G00008 | endoplasmic reticulum | 2.4.99.18 | A0A3F2Y2B4_DEKBR | -
Mannosyl-oligosaccharide glucosidase (EC 3.2.1.106) (Processing A-glucosidase I) (Glucosidase I) | H2O + G00009 -> G00171 + D-glucose | endoplasmic reticulum | 3.2.1.106 | A0A3F2Y3D3_DEKBR | -
Glucosidase 2 subunit alpha (EC 3.2.1.84) (Alpha-glucosidase II subunit alpha) (Glucosidase II subunit alpha) (Reversal of TOR2 lethality protein 2) | H2O + G00171 -> D-glucose + G00010 | endoplasmic reticulum | 3.2.1.84 | A0A3F2Y2J2_DEKBR | -
Glucosidase 2 subunit alpha (EC 3.2.1.84) (Alpha-glucosidase II subunit alpha) (Glucosidase II subunit alpha) (Reversal of TOR2 lethality protein 2) (reversible) | D-glucose + G00010 -> H2O + G00171 | endoplasmic reticulum | 3.2.1.84 | A0A3F2Y2J2_DEKBR | -
Mannosyl-oligosaccharide glucosidase (EC 3.2.1.106) (Processing A-glucosidase I) (Glucosidase I) (reversible) | G00171 + D-glucose -> H2O + G00009 | endoplasmic reticulum | 3.2.1.106 | A0A3F2Y3D3_DEKBR | -
Glucosidase 2 subunit alpha (EC 3.2.1.84) (Alpha-glucosidase II subunit alpha) (Glucosidase II subunit alpha) (Reversal of TOR2 lethality protein 2) (reversible) | D-glucose + G00011 -> H2O + G00010 | endoplasmic reticulum | 3.2.1.84 | A0A3F2Y2J2_DEKBR | -
Glucosidase 2 subunit alpha (EC 3.2.1.84) (Alpha-glucosidase II subunit alpha) (Glucosidase II subunit alpha) (Reversal of TOR2 lethality protein 2) | H2O + G00010 -> D-glucose + G00011 | endoplasmic reticulum | 3.2.1.84 | A0A3F2Y2J2_DEKBR | -
Endoplasmic reticulum mannosyl-oligosaccharide 1,2-alpha-mannosidase (EC 3.2.1.113) (ER alpha-1,2-mannosidase) (Man(9)-alpha-mannosidase) (No1) | 4 H2O [endoplasmic reticulum] + G00011 [endoplasmic reticulum] + 3.8052e-11 prot_A0A3F2Y9G7 [cytoplasm] -> G00012 [endoplasmic reticulum] + 4 D-mannose [endoplasmic reticulum] | several | - | A0A3F2Y9G7_DEKBR | -
Endoplasmic reticulum mannosyl-oligosaccharide 1,2-alpha-mannosidase (EC 3.2.1.113) (ER alpha-1,2-mannosidase) (Man(9)-alpha-mannosidase) (reversible) (No1) | G00012 [endoplasmic reticulum] + 4 D-mannose [endoplasmic reticulum] + 3.8052e-11 prot_A0A3F2Y9G7 [cytoplasm] -> 4 H2O [endoplasmic reticulum] + G00011 [endoplasmic reticulum] | several | - | A0A3F2Y9G7_DEKBR | -
alpha 1,2-mannosyloligosaccharide alpha-D-mannohydrolase (No1) | H2O [endoplasmic reticulum] + G00011 [endoplasmic reticulum] + 3.8052e-11 prot_A0A3F2Y9G7 [cytoplasm] -> G10694 [endoplasmic reticulum] + D-mannose [endoplasmic reticulum] | several | - | A0A3F2Y9G7_DEKBR | -
Initiation-specific alpha-1,6-mannosyltransferase (EC 2.4.1.232) (Outer chain elongation protein 1) | GDP-alpha-D-mannose + G10694 -> H+ + GDP + G01813 | endoplasmic reticulum | 2.4.1.232 | A0A3F2Y1V2_DEKBR | -
Initiation-specific alpha-1,6-mannosyltransferase (EC 2.4.1.232) (Outer chain elongation protein 1) (reversible) | H+ + GDP + G01813 -> GDP-alpha-D-mannose + G10694 | endoplasmic reticulum | 2.4.1.232 | A0A3F2Y1V2_DEKBR | -
Alpha-1,3/1,6-mannosyltransferase ALG2 (EC 2.4.1.132) (EC 2.4.1.257) (Asparagine-linked glycosylation protein 2) (GDP-Man:Man(1)GlcNAc(2)-PP-Dol alpha-1,3-mannosyltransferase) (GDP-Man:Man(1)GlcNAc(2)-PP-dolichol mannosyltransferase) (GDP-Man:Man(2)GlcNAc(2)-PP-Dol alpha-1,6-mannosyltransferase) | GDP-alpha-D-mannose + G00003 -> H+ + GDP + G00004 | endoplasmic reticulum | 2.4.1.132, 2.4.1.257 | A0A3F2Y3M9_DEKBR | -
GDP-D-mannose:D-Man-alpha-(1->3)-D-Man-beta-(1->4)-D-GlcNAc-beta-(1->4)-D-GlcNAc-diphosphodolichol alpha-6-mannosyltransferase | GDP-alpha-D-mannose + G00004 -> H+ + GDP + G00005 | endoplasmic reticulum | 2.4.1.132, 2.4.1.257 | A0A3F2Y3M9_DEKBR | -
GDP-mannose:glycolipid 1,2-alpha-D-mannosyltransferase | 2 GDP-alpha-D-mannose + G00005 -> 2 H+ + 2 GDP + G10526 | endoplasmic reticulum | 2.4.1.131 | A0A3F2Y7Q7_DEKBR | -
GDP-mannose:glycolipid 1,2-alpha-D-mannosyltransferase | 2 GDP-alpha-D-mannose + G10526 -> 2 H+ + 2 GDP + G00006 | endoplasmic reticulum | 2.4.1.131 | A0A3F2Y7Q7_DEKBR | -
GDP-mannose:glycolipid 1,2-alpha-D-mannosyltransferase (reversible) | 2 H+ + 2 GDP + G00006 -> 2 GDP-alpha-D-mannose + G10526 | endoplasmic reticulum | 2.4.1.131 | A0A3F2Y7Q7_DEKBR | -
GDP-mannose:glycolipid 1,2-alpha-D-mannosyltransferase (reversible) | 2 H+ + 2 GDP + G10526 -> 2 GDP-alpha-D-mannose + G00005 | endoplasmic reticulum | 2.4.1.131 | A0A3F2Y7Q7_DEKBR | -
GDP-D-mannose:D-Man-alpha-(1->3)-D-Man-beta-(1->4)-D-GlcNAc-beta-(1->4)-D-GlcNAc-diphosphodolichol alpha-6-mannosyltransferase (reversible) | H+ + GDP + G00005 -> GDP-alpha-D-mannose + G00004 | endoplasmic reticulum | 2.4.1.132, 2.4.1.257 | A0A3F2Y3M9_DEKBR | -
Alpha-1,3/1,6-mannosyltransferase ALG2 (EC 2.4.1.132) (EC 2.4.1.257) (Asparagine-linked glycosylation protein 2) (GDP-Man:Man(1)GlcNAc(2)-PP-Dol alpha-1,3-mannosyltransferase) (GDP-Man:Man(1)GlcNAc(2)-PP-dolichol mannosyltransferase) (GDP-Man:Man(2)GlcNAc(2)-PP-Dol alpha-1,6-mannosyltransferase) (reversible) | H+ + GDP + G00004 -> GDP-alpha-D-mannose + G00003 | endoplasmic reticulum | 2.4.1.132, 2.4.1.257 | A0A3F2Y3M9_DEKBR | -
alpha 1,2-mannosyloligosaccharide alpha-D-mannohydrolase (reversible) (No1) | G10694 [endoplasmic reticulum] + D-mannose [endoplasmic reticulum] + 3.8052e-11 prot_A0A3F2Y9G7 [cytoplasm] -> H2O [endoplasmic reticulum] + G00011 [endoplasmic reticulum] | several | - | A0A3F2Y9G7_DEKBR | -
UDP-D-glucose transport (reversible) | UDP-D-glucose [endoplasmic reticulum] -> UDP-D-glucose [cytoplasm] | several | - | - | -
1,6-beta-glucan synthase | UDP-D-glucose [cytoplasm] -> (1->6)-beta-D-glucan [cell envelope] + H+ [cytoplasm] + UDP [cytoplasm] | several | - | A0A3F2Y9M9_DEKBR | -
carbohydrate pseudoreaction | 0.748515 (1->3)-beta-D-glucan [cell envelope] + 0.250092 (1->6)-beta-D-glucan [cell envelope] + 0.361415 glycogen [cytoplasm] + 0.71094 mannan [cytoplasm] + 0.138276 trehalose [cytoplasm] -> carbohydrate [cytoplasm] | several | - | - | -
UDP-D-glucose transport | UDP-D-glucose [cytoplasm] -> UDP-D-glucose [endoplasmic reticulum] | several | - | - | -
"UDP-glucose 4,6-hydro-lyase (UDP-4-dehydro-6-deoxy-D-glucose-forming)" | UDP-D-glucose -> H2O + UDP-4-dehydro-6-deoxy-alpha-D-glucose | cytoplasm | 4.2.1.76 | Dekkera_bruxellensis@Seq_565 | -
UDP-glucose:ergosterol glucosyltransferase (No1) | ergosterol + UDP-D-glucose + 4.2696e-07 prot_A0A3F2Y2Q2 -> ergosterol 3-beta-D-glucoside + H+ + UDP | cytoplasm | - | A0A3F2Y2Q2_DEKBR | -
nucleoside-diphosphatase (GDP), Golgi | GDP + H2O -> GMP + H+ + phosphate | Golgi | 3.6.1.42 | A0A3F2Y253_DEKBR | -
GDP-mannose antiport | GDP-alpha-D-mannose [cytoplasm] + GMP [Golgi] -> GDP-alpha-D-mannose [Golgi] + GMP [cytoplasm] | several | - | A0A3F2Y1T7_DEKBR | -
GDP-alpha-D-mannose transport (reversible) | GDP-alpha-D-mannose [Golgi] -> GDP-alpha-D-mannose [cytoplasm] | several | - | A0A3F2Y1T7_DEKBR | -
GDP-alpha-D-mannose transport | GDP-alpha-D-mannose [cytoplasm] -> GDP-alpha-D-mannose [Golgi] | several | - | A0A3F2Y1T7_DEKBR | -
GMP transport via proton symport (reversible) | GMP [cytoplasm] + H+ [cytoplasm] -> H+ [extracellular] + GMP [extracellular] | several | - | - | -
GMP transport via proton symport | H+ [extracellular] + GMP [extracellular] -> GMP [cytoplasm] + H+ [cytoplasm] | several | - | - | -
thioredoxin | hydrogen peroxide + TRX1 -> 2 H2O + TRX1 disulphide | nucleus | 1.11.1.15 | A0A3F2Y9W2_DEKBR and Dekkera_bruxellensis@Seq_4514 | -
spontaneous kynurenic acid to quinaldic acid | kynurenic acid -> quinaldic acid | cytoplasm | - | - | -
spontaneous 2-amino-3-carboxymuconate-6-semialdehyde to quinolinate | 2-amino-3-carboxymuconate-6-semialdehyde -> H2O + quinolinate | cytoplasm | - | - | -
quinolinate transport | quinolinate [cytoplasm] -> quinolinate [mitochondrion] | several | - | - | -
quinolinate transport (reversible) | quinolinate [mitochondrion] -> quinolinate [cytoplasm] | several | - | - | -
2-enoyl-CoA hydratase (3-hydroxydecanoyl-CoA) | H2O + trans-dec-2-enoyl-CoA -> (R)-3-hydroxydecanoyl-CoA | peroxisome | 1.1.1.n12, 4.2.1.119 | A0A3F2Y8I3_DEKBR | -
3-hydroxyacyl-CoA dehydrogenase (3-oxodecanoyl-CoA) | (R)-3-hydroxydecanoyl-CoA + NAD -> 3-oxodecanoyl-CoA + H+ + NADH | peroxisome | 1.1.1.n12, 4.2.1.119 | A0A3F2Y8I3_DEKBR | -
2-enoyl-CoA hydratase (3-hydroxydodecanoyl-CoA) | H2O + trans-dodec-2-enoyl-CoA -> (R)-3-hydroxylauroyl-CoA | peroxisome | 1.1.1.n12, 4.2.1.119 | A0A3F2Y8I3_DEKBR | -
3-hydroxyacyl-CoA dehydrogenase (3-oxododecanoyl-CoA) | (R)-3-hydroxylauroyl-CoA + NAD -> 3-oxolauroyl-CoA + H+ + NADH | peroxisome | 1.1.1.n12, 4.2.1.119 | A0A3F2Y8I3_DEKBR | -
2-enoyl-CoA hydratase (3-hydroxytetradecanoyl-CoA) | H2O + trans-tetradec-2-enoyl-CoA -> (S)-3-hydroxytetradecanoyl-CoA | peroxisome | 1.1.1.n12, 4.2.1.119 | A0A3F2Y8I3_DEKBR | -
3-hydroxyacyl-CoA dehydrogenase (3-oxotetradecanoyl-CoA) | (S)-3-hydroxytetradecanoyl-CoA + NAD -> 3-oxotetradecanoyl-CoA + H+ + NADH | peroxisome | 1.1.1.n12, 4.2.1.119 | A0A3F2Y8I3_DEKBR | -
2-enoyl-CoA hydratase (3-hydroxyhexadecanoyl-CoA) | H2O + hexadec-2-enoyl-CoA -> (S)-3-hydroxypalmitoyl-CoA | peroxisome | 1.1.1.n12, 4.2.1.119 | A0A3F2Y8I3_DEKBR | -
3-hydroxyacyl-CoA dehydrogenase (3-oxohexadecanoyl-CoA) | (S)-3-hydroxypalmitoyl-CoA + NAD -> 3-oxopalmitoyl-CoA + H+ + NADH | peroxisome | 1.1.1.n12, 4.2.1.119 | A0A3F2Y8I3_DEKBR | -
2-enoyl-CoA hydratase (3-hydroxyoctadecanoyl-CoA) | H2O + trans-octadec-2-enoyl-CoA -> 3-hydroxyoctadecanoyl-CoA | peroxisome | 1.1.1.n12, 4.2.1.119 | A0A3F2Y8I3_DEKBR | -
3-hydroxyacyl-CoA dehydrogenase (3-oxooctadecanoyl-CoA) | 3-hydroxyoctadecanoyl-CoA + NAD -> 3-oxooctadecanoyl-CoA + H+ + NADH | peroxisome | 1.1.1.n12, 4.2.1.119 | A0A3F2Y8I3_DEKBR | -
2-enoyl-CoA hydratase (3-hydroxyhexacosanoyl-CoA) | H2O + trans-hexacos-2-enoyl-CoA -> (S)-3-hydroxyhexacosanoyl-CoA | peroxisome | 1.1.1.n12, 4.2.1.119 | A0A3F2Y8I3_DEKBR | -
3-hydroxyacyl-CoA dehydrogenase (3-oxohexacosanoyl-CoA) | (S)-3-hydroxyhexacosanoyl-CoA + NAD -> 3-oxohexacosanoyl-CoA + H+ + NADH | peroxisome | 1.1.1.n12, 4.2.1.119 | A0A3F2Y8I3_DEKBR | -
2-enoyl-CoA hydratase (3-hydroxybutanoyl-CoA) | H2O + but-2-enoyl-CoA -> (R)-3-hydroxybutanoyl-CoA | peroxisome | 1.1.1.n12, 4.2.1.119 | A0A3F2Y8I3_DEKBR | -
3-hydroxyacyl-CoA dehydrogenase (3-oxobutanoyl-CoA) | NAD + (R)-3-hydroxybutanoyl-CoA -> H+ + NADH + acetoacetyl-CoA | peroxisome | 1.1.1.n12, 4.2.1.119 | A0A3F2Y8I3_DEKBR | -
2-enoyl-CoA hydratase (3-hydroxyhexanoyl-CoA) | H2O + trans-hex-2-enoyl-CoA -> (R)-3-hydroxyhexanoyl-CoA | peroxisome | 1.1.1.n12, 4.2.1.119 | A0A3F2Y8I3_DEKBR | -
3-hydroxyacyl-CoA dehydrogenase (3-oxohexanoyl-CoA) | NAD + (R)-3-hydroxyhexanoyl-CoA -> H+ + NADH + 3-oxohexanoyl-CoA | peroxisome | 1.1.1.n12, 4.2.1.119 | A0A3F2Y8I3_DEKBR | -
2-enoyl-CoA hydratase (3-hydroxyoctanoyl-CoA) | H2O + trans-oct-2-enoyl-CoA -> (R)-3-hydroxyoctanoyl-CoA | peroxisome | 1.1.1.n12, 4.2.1.119 | A0A3F2Y8I3_DEKBR | -
3-hydroxyacyl-CoA dehydrogenase (3-oxooctanoyl-CoA) | NAD + (R)-3-hydroxyoctanoyl-CoA -> H+ + NADH + 3-oxooctanoyl-CoA | peroxisome | 1.1.1.n12, 4.2.1.119 | A0A3F2Y8I3_DEKBR | -
2-enoyl-CoA hydratase (3-hydroxyicosanoyl-CoA) | H2O + trans-icos-2-enoyl-CoA -> (R)-3-hydroxyicosanoyl-CoA | peroxisome | 1.1.1.n12, 4.2.1.119 | A0A3F2Y8I3_DEKBR | -
3-hydroxyacyl-CoA dehydrogenase (3-oxoicosanoyl-CoA) | NAD + (R)-3-hydroxyicosanoyl-CoA -> H+ + NADH + 3-oxoicosanoyl-CoA | peroxisome | 1.1.1.n12, 4.2.1.119 | A0A3F2Y8I3_DEKBR | -
2-enoyl-CoA hydratase (3-hydroxydocosanoyl-CoA) | H2O + trans-docos-2-enoyl-CoA -> (R)-3-hydroxydocosanoyl-CoA | peroxisome | 1.1.1.n12, 4.2.1.119 | A0A3F2Y8I3_DEKBR | -
3-hydroxyacyl-CoA dehydrogenase (3-oxodocosanoyl-CoA) | NAD + (R)-3-hydroxydocosanoyl-CoA -> H+ + NADH + 3-oxodocosanoyl-CoA | peroxisome | 1.1.1.n12, 4.2.1.119 | A0A3F2Y8I3_DEKBR | -
2-enoyl-CoA hydratase (3-hydroxytetracosanoyl-CoA) | H2O + trans-tetracos-2-enoyl-CoA -> (R)-3-hydroxytetracosanoyl-CoA | peroxisome | 1.1.1.n12, 4.2.1.119 | A0A3F2Y8I3_DEKBR | -
3-hydroxyacyl-CoA dehydrogenase (3-oxotetracosanoyl-CoA) | NAD + (R)-3-hydroxytetracosanoyl-CoA -> H+ + NADH + 3-oxotetracosanoyl-CoA | peroxisome | 1.1.1.n12, 4.2.1.119 | A0A3F2Y8I3_DEKBR | -
2-enoyl-CoA hydratase (3-hydroxy-cis-hexadec-9-enoyl-CoA) | H2O + trans-2,cis-9-hexadecadienoyl-CoA -> (R)-3-hydroxy-cis-hexadec-9-enoyl-CoA | peroxisome | 1.1.1.n12, 4.2.1.119 | A0A3F2Y8I3_DEKBR | -
3-hydroxyacyl-CoA dehydrogenase (3-oxo-cis-hexadec-9-enoyl-CoA) | NAD + (R)-3-hydroxy-cis-hexadec-9-enoyl-CoA -> H+ + NADH + 3-oxo-cis-hexadec-9-enoyl-CoA | peroxisome | 1.1.1.n12, 4.2.1.119 | A0A3F2Y8I3_DEKBR | -
2-enoyl-CoA hydratase (3-hydroxy-cis-tetradec-7-enoyl-CoA) | H2O + trans-2,cis-7-tetradecadienoyl-CoA -> (R)-3-hydroxy-cis-tetradec-7-enoyl-CoA | peroxisome | 1.1.1.n12, 4.2.1.119 | A0A3F2Y8I3_DEKBR | -
3-hydroxyacyl-CoA dehydrogenase (3-oxo-cis-tetradec-7-enoyl-CoA) | NAD + (R)-3-hydroxy-cis-tetradec-7-enoyl-CoA -> H+ + NADH + 3-oxo-cis-tetradec-7-enoyl-CoA | peroxisome | 1.1.1.n12, 4.2.1.119 | A0A3F2Y8I3_DEKBR | -
2-enoyl-CoA hydratase (3-hydroxy-cis-dodec-5-enoyl-CoA) | H2O + trans-2,cis-5-dodecadienoyl-CoA -> (R)-3-hydroxy-cis-dodec-5-enoyl-CoA | peroxisome | 1.1.1.n12, 4.2.1.119 | A0A3F2Y8I3_DEKBR | -
3-hydroxyacyl-CoA dehydrogenase (3-oxo-cis-dodec-5-enoyl-CoA) | NAD + (R)-3-hydroxy-cis-dodec-5-enoyl-CoA -> H+ + NADH + 3-oxo-cis-dodec-5-enoyl-CoA | peroxisome | 1.1.1.n12, 4.2.1.119 | A0A3F2Y8I3_DEKBR | -
2-enoyl-CoA hydratase (3-hydroxy-cis-octadec-9-enoyl-CoA) | H2O + trans-2,cis-9-octadecadienoyl-CoA -> (R)-3-hydroxy-cis-octadec-9-enoyl-CoA | peroxisome | 1.1.1.n12, 4.2.1.119 | A0A3F2Y8I3_DEKBR | -
3-hydroxyacyl-CoA dehydrogenase (3-oxo-cis-octadec-9-enoyl-CoA) | NAD + (R)-3-hydroxy-cis-octadec-9-enoyl-CoA -> H+ + NADH + 3-oxo-cis-octadec-9-enoyl-CoA | peroxisome | 1.1.1.n12, 4.2.1.119 | A0A3F2Y8I3_DEKBR | -
2-enoyl-CoA hydratase (3-hydroxy-cis-hexadec-7-enoyl-CoA) | H2O + trans-2,cis-7-hexadecadienoyl-CoA -> (R)-3-hydroxy-cis-hexadec-7-enoyl-CoA | peroxisome | 1.1.1.n12, 4.2.1.119 | A0A3F2Y8I3_DEKBR | -
3-hydroxyacyl-CoA dehydrogenase (3-oxo-cis-hexadec-7-enoyl-CoA) | NAD + (R)-3-hydroxy-cis-hexadec-7-enoyl-CoA -> H+ + NADH + 3-oxo-cis-hexadec-7-enoyl-CoA | peroxisome | 1.1.1.n12, 4.2.1.119 | A0A3F2Y8I3_DEKBR | -
2-enoyl-CoA hydratase (3-hydroxy-cis-tetradec-5-enoyl-CoA) | H2O + trans-2,cis-5-tetradecadienoyl-CoA -> (R)-3-hydroxy-cis-tetradec-5-enoyl-CoA | peroxisome | 1.1.1.n12, 4.2.1.119 | A0A3F2Y8I3_DEKBR | -
3-hydroxyacyl-CoA dehydrogenase (3-oxo-cis-tetradec-5-enoyl-CoA) | NAD + (R)-3-hydroxy-cis-tetradec-5-enoyl-CoA -> H+ + NADH + 3-oxo-cis-tetradec-5-enoyl-CoA | peroxisome | 1.1.1.n12, 4.2.1.119 | A0A3F2Y8I3_DEKBR | -
delta(3,5)-delta(2,4)-dienoyl-CoA isomerase (trans-3,cis-5-dodecadienoyl-CoA) | trans-3,cis-5-dodecadienoyl-CoA -> trans-2,trans-4-dodecadienoyl-CoA | peroxisome | 5.3.3.- | A0A3F2Y7H6_DEKBR | -
delta(3,5)-delta(2,4)-dienoyl-CoA isomerase (trans-3,cis-5-tetradecadienoyl-CoA) | trans-3,cis-5-tetradecadienoyl-CoA -> trans-2,trans-4-tetradecadienoyl-CoA | peroxisome | 5.3.3.- | A0A3F2Y7H6_DEKBR | -
taurcholate via ABC system | ATP [cytoplasm] + H2O [cytoplasm] + taurocholic acid [cytoplasm] -> ADP [cytoplasm] + H+ [cytoplasm] + phosphate [cytoplasm] + taurocholic acid [vacuole] | several | - | A0A3F2YA19_DEKBR or A0A3F2Y1E0_DEKBR or A0A3F2Y243_DEKBR or A0A3F2XWJ8_DEKBR | -
2-methylbutyl transport | 2-methylbutyl acetate [cytoplasm] -> 2-methylbutyl acetate [extracellular] | several | - | - | -
4-aminobutyrate transport | gamma-aminobutyrate [extracellular] + H+ [extracellular] -> gamma-aminobutyrate [cytoplasm] + H+ [cytoplasm] | several | - | A0A3F2Y715_DEKBR or A0A3F2Y7B2_DEKBR or A0A3F2Y8A8_DEKBR | -
5-aminolevulinate transport | 5-aminolevulinate [extracellular] + H+ [extracellular] -> 5-aminolevulinate [cytoplasm] + H+ [cytoplasm] | several | - | A0A3F2Y715_DEKBR or A0A3F2Y8A8_DEKBR | -
5-aminolevulinate transport | 5-aminolevulinate [cytoplasm] -> 5-aminolevulinate [mitochondrion] | several | - | - | -
5-aminolevulinate transport (reversible) | 5-aminolevulinate [mitochondrion] -> 5-aminolevulinate [cytoplasm] | several | - | - | -
acetic ester transport | ethyl acetate [cytoplasm] -> ethyl acetate [extracellular] | several | - | - | -
adenine transport | adenine [extracellular] + H+ [extracellular] -> adenine [cytoplasm] + H+ [cytoplasm] | several | - | Dekkera_bruxellensis@Seq_182 or A0A3F2XWD9_DEKBR or A0A3F2Y8F7_DEKBR | -
adenine transport | adenine [cytoplasm] -> adenine [mitochondrion] | several | - | - | -
adenine transport (reversible) | adenine [mitochondrion] -> adenine [cytoplasm] | several | - | - | -
adenosine transport | adenosine [extracellular] + H+ [extracellular] -> adenosine [cytoplasm] + H+ [cytoplasm] | several | - | A0A3F2XZJ1_DEKBR | -
ADP/ATP transporter | ADP [cytoplasm] + ATP [mitochondrion] -> ADP [mitochondrion] + ATP [cytoplasm] | several | - | A0A3F2Y3H8_DEKBR | -
allantoate uniport | allantoate [extracellular] -> allantoate [cytoplasm] | several | - | Dekkera_bruxellensis@Seq_142 or Dekkera_bruxellensis@Seq_204 or Dekkera_bruxellensis@Seq_4787 or Dekkera_bruxellensis@Seq_482 | -
allantoin uniport | allantoin [extracellular] -> allantoin [cytoplasm] | several | - | A0A3F2Y023_DEKBR or A0A3F2XZB4_DEKBR | -
ammonia transport | ammonium [extracellular] -> ammonium [cytoplasm] | several | - | A0A3F2YA99_DEKBR or Dekkera_bruxellensis@Seq_854 | -
coenzyme A transport | CoA [cytoplasm] -> CoA [mitochondrion] | several | - | A0A3F2XYF7_DEKBR | -
cytidine transport | cytidine [extracellular] + H+ [extracellular] -> cytidine [cytoplasm] + H+ [cytoplasm] | several | - | A0A3F2XZJ1_DEKBR | -
cytosine transport | cytosine [extracellular] + H+ [extracellular] -> cytosine [cytoplasm] + H+ [cytoplasm] | several | - | Dekkera_bruxellensis@Seq_182 or A0A3F2XWD9_DEKBR or A0A3F2Y8F7_DEKBR | -
fadH2 transport | FADH2 [mitochondrion] -> FADH2 [cytoplasm] | several | - | A0A3F2Y4Z8_DEKBR | -
glycerol transport | glycerol [extracellular] + H+ [extracellular] -> glycerol [cytoplasm] + H+ [cytoplasm] | several | - | A0A3F2Y459_DEKBR or A0A3F2Y7Z5_DEKBR or A0A3F2Y3N7_DEKBR | -
glycerol transport, lipid particle-cytoplasm (reversible) | glycerol [cytoplasm] -> glycerol [lipid particle] | several | - | - | -
glycerol transport, lipid particle-cytoplasm | glycerol [lipid particle] -> glycerol [cytoplasm] | several | - | - | -
glycogen vacuolar 'transport' via autophagy | glycogen [cytoplasm] -> glycogen [vacuole] | several | - | - | -
GTP/GDP translocase | GDP [mitochondrion] + GTP [cytoplasm] + H+ [cytoplasm] -> GDP [cytoplasm] + GTP [mitochondrion] + H+ [mitochondrion] | several | - | A0A3F2Y374_DEKBR | -
inositol transport | H+ [extracellular] + myo-inositol [extracellular] -> H+ [cytoplasm] + myo-inositol [cytoplasm] | several | - | A0A3F2Y4T2_DEKBR or A0A3F2Y538_DEKBR | -
myo-inositol transport, cytoplasm-ER membrane | myo-inositol [cytoplasm] -> myo-inositol [endoplasmic reticulum membrane] | several | - | - | -
myo-inositol transport, cytoplasm-ER membrane (reversible) | myo-inositol [endoplasmic reticulum membrane] -> myo-inositol [cytoplasm] | several | - | - | -
UDP-alpha-D-galactose:myo-inositol 3-alpha-D-galactosyltransferase;UDP-galactose:myo-inositol 1-alpha-D-galactosyltransferase | myo-inositol + UDP-D-galactose -> H+ + UDP + alpha-D-galactosyl-(1->3)-1D-myo-inositol | cytoplasm | 2.4.1.123 | A0A3F2Y9K2_DEKBR | -
myo-Inositol:oxygen oxidoreductase | myo-inositol + oxygen -> H+ + H2O + D-glucuronate | cytoplasm | 1.13.99.1 | A0A3F2Y9B9_DEKBR | -
iron (II) transport | iron(2+) [extracellular] -> iron(2+) [cytoplasm] | several | - | A0A3F2Y4P2_DEKBR or A0A3F2Y2E9_DEKBR or A0A3F2Y0J3_DEKBR | -
isoamyl acetate transport | isoamyl acetate [cytoplasm] -> isoamyl acetate [extracellular] | several | - | - | -
isobutyl acetate transport | isobutyl acetate [cytoplasm] -> isobutyl acetate [extracellular] | several | - | - | -
L-cystine transport | H+ [vacuole] + L-cystine [vacuole] -> H+ [cytoplasm] + L-cystine [cytoplasm] | several | - | A0A3F2Y295_DEKBR | -
L-lactate transport | (S)-lactate [extracellular] + H+ [extracellular] -> (S)-lactate [cytoplasm] + H+ [cytoplasm] | several | - | A0A3F2XZ55_DEKBR or A0A3F2Y347_DEKBR or A0A3F2Y149_DEKBR or A0A3F2Y189_DEKBR or A0A3F2Y1R3_DEKBR | -
L-lactate transport | (S)-lactate [cytoplasm] -> (S)-lactate [mitochondrion] | several | - | A0A3F2XZ55_DEKBR or A0A3F2Y347_DEKBR or A0A3F2Y149_DEKBR or A0A3F2Y189_DEKBR or A0A3F2Y1R3_DEKBR | -
L-lactate transport (reversible) | (S)-lactate [mitochondrion] -> (S)-lactate [cytoplasm] | several | - | A0A3F2XZ55_DEKBR or A0A3F2Y347_DEKBR or A0A3F2Y149_DEKBR or A0A3F2Y189_DEKBR or A0A3F2Y1R3_DEKBR | -
NAD transport | NAD [cytoplasm] -> NAD [mitochondrion] | several | - | A0A3F2Y6J7_DEKBR | -
NAD transport | dAMP [mitochondrion] + NAD [cytoplasm] -> dAMP [cytoplasm] + NAD [mitochondrion] | several | - | A0A3F2Y6J7_DEKBR | -
NAD transport | AMP [mitochondrion] + NAD [cytoplasm] -> AMP [cytoplasm] + NAD [mitochondrion] | several | - | A0A3F2Y6J7_DEKBR | -
NAD transport | dGMP [mitochondrion] + NAD [cytoplasm] -> dGMP [cytoplasm] + NAD [mitochondrion] | several | - | A0A3F2Y6J7_DEKBR | -
phenethyl acetate transport | phenethyl acetate [cytoplasm] -> phenethyl acetate [extracellular] | several | - | - | -
phosphate transport | H+ [extracellular] + phosphate [extracellular] -> H+ [cytoplasm] + phosphate [cytoplasm] | several | - | A0A3F2XXB0_DEKBR or A0A3F2Y8A1_DEKBR | -
phosphate transport | H+ [cytoplasm] + phosphate [cytoplasm] -> H+ [mitochondrion] + phosphate [mitochondrion] | several | - | A0A3F2XWQ5_DEKBR | -
S-adenosyl-L-methionine transport | H+ [extracellular] + S-adenosyl-L-methionine [extracellular] -> H+ [cytoplasm] + S-adenosyl-L-methionine [cytoplasm] | several | - | A0A3F2XXY3_DEKBR or Dekkera_bruxellensis@Seq_3812 or A0A3F2Y349_DEKBR or A0A3F2Y139_DEKBR | -
S-methylmethionine permease | H+ [extracellular] + S-methyl-L-methionine [extracellular] -> H+ [cytoplasm] + S-methyl-L-methionine [cytoplasm] | several | - | A0A3F2XXY3_DEKBR or Dekkera_bruxellensis@Seq_3812 or A0A3F2Y349_DEKBR or A0A3F2Y139_DEKBR | -
sodium proton antiporter | H+ [extracellular] + sodium [cytoplasm] -> H+ [cytoplasm] + sodium [extracellular] | several | - | A0A3F2XX46_DEKBR or A0A3F2Y5Q1_DEKBR or A0A3F2Y497_DEKBR or Dekkera_bruxellensis@Seq_3035 | -
sulfate uniport | sulphate [extracellular] -> sulphate [cytoplasm] | several | - | A0A3F2Y8Y4_DEKBR | -
thiamine transport | H+ [extracellular] + thiamine [extracellular] -> H+ [cytoplasm] + thiamine [cytoplasm] | several | - | Dekkera_bruxellensis@Seq_2676 or A0A3F2Y6V5_DEKBR or A0A3F2XZD7_DEKBR | -
UDPgalactose transport | UDP-D-galactose [cytoplasm] -> UDP-D-galactose [Golgi] | several | - | A0A3F2Y525_DEKBR | -
uracil transport | H+ [extracellular] + uracil [extracellular] -> H+ [cytoplasm] + uracil [cytoplasm] | several | - | A0A3F2Y023_DEKBR or A0A3F2XZB4_DEKBR | -
uridine transport | H+ [extracellular] + uridine [extracellular] -> H+ [cytoplasm] + uridine [cytoplasm] | several | - | A0A3F2Y023_DEKBR or A0A3F2XZB4_DEKBR | -
UTP transport | FMN [mitochondrion] + H+ [cytoplasm] + UMP [mitochondrion] + UTP [cytoplasm] -> FMN [cytoplasm] + H+ [mitochondrion] + UMP [cytoplasm] + UTP [mitochondrion] | several | - | A0A3F2XWR1_DEKBR | -
UTP/UMP antiport | 2 H+ [cytoplasm] + UMP [mitochondrion] + UTP [cytoplasm] -> 2 H+ [mitochondrion] + UMP [cytoplasm] + UTP [mitochondrion] | several | - | A0A3F2XWR1_DEKBR | -
water diffusion | H2O [extracellular] -> H2O [cytoplasm] | several | - | Dekkera_bruxellensis@Seq_4842 | -
5-formethyltetrahydrofolate cyclo-ligase | 5-formyltetrahydrofolic acid + ATP -> 5,10-methenyl-THF + ADP + phosphate | mitochondrion | - | A0A3F2XX68_DEKBR | -
acetylcarnitine transport | O-acetylcarnitine [peroxisome] -> O-acetylcarnitine [cytoplasm] | several | - | - | -
carnithine-acetylcarnithine carrier | (R)-carnitine [mitochondrion] + O-acetylcarnitine [cytoplasm] -> (R)-carnitine [cytoplasm] + O-acetylcarnitine [mitochondrion] | several | - | A0A3F2Y119_DEKBR | -
carnitine transport | (R)-carnitine [cytoplasm] -> (R)-carnitine [peroxisome] | several | - | - | -
carnitine-acetylcarnitine carrier | (R)-carnitine [cytoplasm] + O-acetylcarnitine [peroxisome] -> (R)-carnitine [peroxisome] + O-acetylcarnitine [cytoplasm] | several | - | - | -
O-acetylcarnintine transport into mitochondria | O-acetylcarnitine [cytoplasm] -> O-acetylcarnitine [mitochondrion] | several | - | A0A3F2Y119_DEKBR | -
L-carnitine transport (reversible) | (R)-carnitine [cytoplasm] -> (R)-carnitine [extracellular] | several | - | A0A3F2Y1U5_DEKBR or A0A3F2XZ10_DEKBR | -
L-carnitine transport | (R)-carnitine [extracellular] -> (R)-carnitine [cytoplasm] | several | - | A0A3F2Y1U5_DEKBR or A0A3F2XZ10_DEKBR | -
ADP transport | ADP [cytoplasm] -> ADP [nucleus] | several | - | - | -
ADP transport | ADP [cytoplasm] -> ADP [endoplasmic reticulum] | several | - | - | -
AMP transport | AMP [nucleus] -> AMP [cytoplasm] | several | - | - | -
ATP diffusion | ATP [cytoplasm] -> ATP [nucleus] | several | - | - | -
ATP transport | ATP [cytoplasm] -> ATP [endoplasmic reticulum] | several | - | - | -
bicarbonate formation | CO2 + H2O -> bicarbonate + H+ | mitochondrion | - | - | -
bicarbonate formation (reversible) | bicarbonate + H+ -> CO2 + H2O | mitochondrion | - | - | -
bicarbonate formation | CO2 + H2O -> bicarbonate + H+ | nucleus | - | - | -
bicarbonate formation (reversible) | bicarbonate + H+ -> CO2 + H2O | nucleus | - | - | -
bicarbonate transport (reversible) | bicarbonate [nucleus] -> bicarbonate [cytoplasm] | several | - | - | -
bicarbonate transport | bicarbonate [cytoplasm] -> bicarbonate [nucleus] | several | - | - | -
bicarbonate formation (reversible) | bicarbonate + H+ -> CO2 + H2O | cytoplasm | - | Dekkera_bruxellensis@Seq_5462 | -
ATP:L-threonyl,bicarbonate adenylyltransferase (No1) | ATP + bicarbonate + L-threonine + 7.5075e-07 prot_A0A3F2XWR5 -> diphosphate + H2O + L-Threonylcarbamoyladenylate | cytoplasm | - | A0A3F2XWR5_DEKBR | -
bicarbonate formation | CO2 + H2O -> bicarbonate + H+ | cytoplasm | - | Dekkera_bruxellensis@Seq_5462 | -
bicarbonate formation | CO2 + H2O -> bicarbonate + H+ | extracellular | - | - | -
bicarbonate formation (reversible) | bicarbonate + H+ -> CO2 + H2O | extracellular | - | - | -
chorismate pyruvate lyase | chorismate -> 4-hydroxybenzoate + pyruvate | cytoplasm | - | - | -
CMP nucleosidase | CMP + H2O -> cytosine + ribose-5-phosphate | cytoplasm | - | - | -
CO2 transport | CO2 [cytoplasm] -> CO2 [endoplasmic reticulum] | several | - | - | -
CO2 transport | CO2 [nucleus] -> CO2 [cytoplasm] | several | - | - | -
CO2 transport | CO2 [cytoplasm] -> CO2 [peroxisome] | several | - | - | -
CO2 transport | CO2 [cytoplasm] -> CO2 [mitochondrion] | several | - | - | -
CO2 transport | CO2 [cytoplasm] -> CO2 [extracellular] | several | - | - | -
coenzyme A transport | CoA [cytoplasm] -> CoA [endoplasmic reticulum] | several | - | - | -
coenzyme A transport | CoA [cytoplasm] -> CoA [nucleus] | several | - | - | -
coenzyme A transport | CoA [peroxisome] -> CoA [cytoplasm] | several | - | - | -
cytidylate kinase (CMP) | ATP + CMP -> ADP + CDP | cytoplasm | - | - | -
CDP transport | CDP [cytoplasm] -> CDP [nucleus] | several | - | - | -
CDP transport (reversible) | CDP [nucleus] -> CDP [cytoplasm] | several | - | - | -
CDP transport, cytoplasm-ER membrane | CDP [cytoplasm] -> CDP [endoplasmic reticulum membrane] | several | - | - | -